Organism: Lasallia pustulata. Proteins placed by automatic annotation (unreviewed entries).

Other members. Genes: A0A1W5CY04, A0A1W5D028, A0A1W5D3E1

Pathway: protein sumoylation (protein modification) in Lasallia pustulata.
